MapMan bin: External stimuli response > symbiont > symbiosis signalling pathway > transcription factor (NIN)
Species: Quercus lobata
Database: MapMan bin assignment (PLAZA 5.0)
Identifier: 26.10.1.8
Parent bin: External stimuli response > symbiont > symbiosis signalling pathway

Genes assigned to this bin (7):
QL10p051985, LOC115967209, LOC115975241, QL10p051929, LOC115974640, LOC115963455, QL02p014633
